EIF5A hypusination in Dinothrombium tinctorium

Class: Protein modification. Proteins placed by automatic annotation (unreviewed entries).

Member: deoxyhypusine monooxygenase (EC 1.14.99.29). Genes: B4U79_04438 (A0A3S3P4N8)
  [eIF5A protein]-deoxyhypusine + AH2 + O2 = [eIF5A protein]-hypusine + A + H2O [RHEA:14101]
